Protein glycosylation in Medicago truncatula

Class: Protein modification. Proteins placed by automatic annotation (unreviewed entries).

Member: alpha-1,3-mannosyl-glycoprotein 2-beta-N-acetylglucosaminyltransferase (EC 2.4.1.101). Genes: MTR_3g118520 (G7J9B0), MTR_3g118525 (A0A072V3L8)
  N(4)-(alpha-D-Man-(1->3)-[alpha-D-Man-(1->3)-[alpha-D-Man-(1->6)]-alpha-D-Man-(1->6)]-beta-D-Man-(1->4)-beta-D-GlcNAc-(1->4)-beta-D-GlcNAc)-L-asparaginyl-[protein] (N-glucan mannose isomer 5A1,2) + UDP-N-acetyl-alpha-D-glucosamine = N(4)-{beta-D-GlcNAc-(1->2)-alpha-D-Man-(1->3)-[alpha-D-Man-(1->3)-[alpha-D-Man-(1->6)]-alpha-D-Man-(1->6)]-beta-D-Man-(1->4)-beta-D-GlcNAc-(1->4)-beta-D-GlcNAc}-L-asparaginyl-[protein] + UDP + H(+) [RHEA:11456]
Member: alpha-1,6-mannosyl-glycoprotein 2-beta-N-acetylglucosaminyltransferase (EC 2.4.1.143). Genes: I3S7J0, MTR_1g046210 (A0A072VSS1)
  an N(4)-{beta-D-GlcNAc-(1->2)-alpha-D-Man-(1->3)-[alpha-D-Man-(1->6)]-beta-D-Man-(1->4)-beta-D-GlcNAc-(1->4)-beta-D-GlcNAc}-L-asparaginyl-[protein] + UDP-N-acetyl-alpha-D-glucosamine = N(4)-{beta-D-GlcNAc-(1->2)-alpha-D-Man-(1->3)-[beta-D-GlcNAc-(1->2)-alpha-D-Man-(1->6)]-beta-D-Man-(1->4)-beta-D-GlcNAc-(1->4)-beta-D-GlcNAc}-L-asparaginyl-[protein] + UDP + H(+) [RHEA:12941]
Member: UDP-N-acetylglucosamine--dolichyl-phosphate N-acetylglucosaminephosphotransferase (EC 2.7.8.15). Genes: I3SXH9, MTR_0012s0090 (A0A072TJ64), MTR_8g446850 (A0A072TP85), MTR_3g045150 (A0A072UV74)
  a di-trans,poly-cis-dolichyl phosphate + UDP-N-acetyl-alpha-D-glucosamine = an N-acetyl-alpha-D-glucosaminyl-diphospho-di-trans,poly-cis-dolichol + UMP [RHEA:13289]
Member: dolichyl-phosphate beta-D-mannosyltransferase (EC 2.4.1.83). Genes: MTR_2g097220 (G7IHP6), I3SIX4, I3T0S3, MTR_4g087885 (A0A072UME5)
  a di-trans,poly-cis-dolichyl phosphate + GDP-alpha-D-mannose = a di-trans,poly-cis-dolichyl beta-D-mannosyl phosphate + GDP [RHEA:21184]
Member: dolichyl-diphosphooligosaccharide--protein glycotransferase (EC 2.4.99.18). Genes: MTR_1g114250 (G7IE81), MTR_6g077750 (G7KKA7)
  a di-trans,poly-cis-dolichyl diphosphooligosaccharide + L-asparaginyl-[protein] = N(4)-(oligosaccharide-(1->4)-N-acetyl-beta-D-glucosaminyl-(1->4)-N-acetyl-beta-D-glucosaminyl)-L-asparaginyl-[protein] + a di-trans,poly-cis-dolichyl diphosphate + H(+) [RHEA:22980]
Member: GDP-Man:Man1GlcNAc2-PP-dolichol alpha-1,3-mannosyltransferase (EC 2.4.1.132); GDP-Man:Man2GlcNAc2-PP-dolichol alpha-1,6-mannosyltransferase (EC 2.4.1.257). Genes: MTR_1g104880 (G7IE14)
  a beta-D-Man-(1->4)-beta-D-GlcNAc-(1->4)-alpha-D-GlcNAc-diphospho-di-trans,poly-cis-dolichol + GDP-alpha-D-mannose = an alpha-D-Man-(1->3)-beta-D-Man-(1->4)-beta-D-GlcNAc-(1->4)-alpha-D-GlcNAc-diphospho-di-trans,poly-cis-dolichol + GDP + H(+) [RHEA:29515]
  an alpha-D-Man-(1->3)-beta-D-Man-(1->4)-beta-D-GlcNAc-(1->4)-alpha-D-GlcNAc-diphospho-di-trans,poly-cis-dolichol + GDP-alpha-D-mannose = an alpha-D-Man-(1->3)-[alpha-D-Man-(1->6)]-beta-D-Man-(1->4)-beta-D-GlcNAc-(1->4)-alpha-D-GlcNAc-diphospho-di-trans,poly-cis-dolichol + GDP + H(+) [RHEA:29519]
Member: GDP-Man:Man3GlcNAc2-PP-dolichol alpha-1,2-mannosyltransferase (EC 2.4.1.131). Genes: MTR_8g027750 (A0A072TP84)
  an alpha-D-Man-(1->3)-[alpha-D-Man-(1->6)]-beta-D-Man-(1->4)-beta-D-GlcNAc-(1->4)-alpha-D-GlcNAc-diphospho-di-trans,poly-cis-dolichol + 2 GDP-alpha-D-mannose = an alpha-D-Man-(1->2)-alpha-D-Man-(1->2)-alpha-D-Man-(1->3)-[alpha-D-Man-(1->6)]-beta-D-Man-(1->4)-beta-D-GlcNAc-(1->4)-alpha-D-GlcNAc-diphospho-di-trans,poly-cis-dolichol + 2 GDP + 2 H(+) [RHEA:29523]
Member: ditrans,polycis-polyprenyl diphosphate synthase [(2E,6E)-farnesyl diphosphate specific] (EC 2.5.1.87). Genes: MTR_5g007260 (G7K548), MTR_5g007330 (G7K553)
  n isopentenyl diphosphate + (2E,6E)-farnesyl diphosphate = a di-trans,poly-cis-polyprenyl diphosphate + n diphosphate [RHEA:53008]
Other members. Genes: B7FF80, B7FHS8, MTR_8g463930 (B7FHZ9), B7FIM5, MTR_1g094870 (G7I373), MTR_1g079510 (G7I5N5), MTR_2g076680 (G7IH72), MTR_2g018770 (G7IP42), MTR_2g006960 (G7IPG7), MTR_2g014320 (G7ISE6), MTR_2g088270 (G7ITY6), MTR_3g023120 (G7J1N4), MTR_3g073370 (G7J458), MTR_3g115980 (G7J5Z1), MTR_3g090600 (G7J676), MTR_4g072070 (G7JJX5), MTR_4g086010 (G7JL78), MTR_4g035490 (G7JRD7), MTR_4g128310 (G7JVH5), MTR_5g037300 (G7K899), MTR_5g009700 (G7KAP6), MTR_5g029240 (G7KCB7), MTR_5g041210 (G7KFC0), MTR_5g077540 (G7KFZ6), MTR_8g061960 (G7LDT0), MTR_8g066600 (G7LH02), I3RZI2, I3S1X5, I3S4Y7, I3S8V1, I3SBG9, I3SG88, I3SQU2, I3STP6, I3SXP4, MTR_7g056250 (I3SYB9), I3T0Q3, FUT2 (Q6Q5Y3), FUT1 (Q6Q8A9), 4FucT (Q93WR9), fuct3 (Q93WS0), A0A072TQR5, MTR_6g017315 (A0A072U6Q6), A0A072U9W0, MTR_4g013305 (A0A072UHE6), MTR_4g048320 (A0A072UJ17), MTR_4g069240 (A0A072UL06), MTR_4g107360 (A0A072URC6), MTR_4g123090 (A0A072URG8), MTR_3g437420 (A0A072UUX0), MTR_2g078030 (A0A072V982), MTR_1g012800 (A0A072VEH9), MTR_1g069780 (A0A072VM58), MTR_1g096880 (A0A072VP38), MTR_1g059610 (A0A072VV72)
